Cell wall organisation > callose > callose synthase
Carica papaya, MapMan bin assignment (PLAZA 5.0)

Identifier: 21.7.1
Parent bin: Cell wall organisation > callose

Genes assigned to this bin (10):
Cpa.g.c46836 Cpa.g.sc189.7 Cpa.g.sc2050.2 Cpa.g.sc25.167 Cpa.g.sc3407.1 Cpa.g.sc4.54 Cpa.g.sc4.57 Cpa.g.sc42.151 Cpa.g.sc50.99 Cpa.g.sc858.3
